Organism: Secale cereale
Source: MapMan bin assignment (PLAZA 5.0)

Genes assigned to this bin (2):
- GWHGASIY016237
- GWHGASIY004790

MapMan bin: Cell cycle organisation > DNA replication > initiation > GINS DNA replication fork maintenance complex > component PSF3
Identifier: 13.2.2.5.3
Parent bin: Cell cycle organisation > DNA replication > initiation > GINS DNA replication fork maintenance complex
